Tricarboxylic acid cycle in Thauera linaloolentis 47Lol = DSM 12138

Class: Carbohydrate metabolism. Proteins placed by automatic annotation (unreviewed entries).

Sub-pathway: isocitrate from oxaloacetate
Step 1 of 2: citrate synthase (unknown stereospecificity) (EC 2.3.3.16); citrate (Si)-synthase (EC 2.3.3.1). Genes: C666_09540 (N6Z7L0)
  oxaloacetate + acetyl-CoA + H2O = citrate + CoA + H(+) [RHEA:16845]
Step 1 of 2: citrate synthase (unknown stereospecificity) (EC 2.3.3.16); citrate (Si)-synthase (EC 2.3.3.1); 2-methylcitrate synthase (EC 2.3.3.5). Genes: C666_15925 (N6YSG8)
  oxaloacetate + acetyl-CoA + H2O = citrate + CoA + H(+) [RHEA:16845]
  propanoyl-CoA + oxaloacetate + H2O = (2S,3S)-2-methylcitrate + CoA + H(+) [RHEA:23780]
Step 2 of 2: aconitate hydratase (EC 4.2.1.3); 2-methylisocitrate dehydratase (EC 4.2.1.99). Genes: C666_09485 (N6Z158)
  citrate = D-threo-isocitrate [RHEA:10336]
  (2S,3R)-3-hydroxybutane-1,2,3-tricarboxylate = 2-methyl-cis-aconitate + H2O [RHEA:17941]

Sub-pathway: succinate from succinyl-CoA (ligase route)
Step 1 of 1: succinate--CoA ligase (ADP-forming) (EC 6.2.1.5); succinate--CoA ligase (GDP-forming) (EC 6.2.1.4). Genes: sucD (C666_16965, N6YQX1), sucC (C666_16970, N6YXG2)
  succinate + ATP + CoA = succinyl-CoA + ADP + phosphate [RHEA:17661]
  GTP + succinate + CoA = succinyl-CoA + GDP + phosphate [RHEA:22120]

Sub-pathway: fumarate from succinate (eukaryal route)
Step 1 of 1: succinate dehydrogenase (EC 1.3.5.1). Genes: C666_09525 (N6Y1U4)
  a quinone + succinate = fumarate + a quinol [RHEA:40523]

Sub-pathway: (S)-malate from fumarate
Step 1 of 1: fumarate hydratase (EC 4.2.1.2). Genes: fumC (C666_07975, N6Z9B6)
  (S)-malate = fumarate + H2O [RHEA:12460]

Not placed at a step:
Other members. Genes: C666_09520 (N6Y9E4)
